A6HR04
Organism: Rattus norvegicus (translated from human by orthology)
Evidence: text mining, prediction, high-throughput screens or automatic expansion of pathway diagrams; not curated as such by hand
Identifier: A6HR04

Text-mined or predicted regulation:
Cdk2 acts on A6HR04 [NetworKIN; PMID 17570479]
Gsk3b acts on A6HR04 [NetworKIN; PMID 17570479]
Prkdc acts on A6HR04 [NetworKIN; PMID 17570479]
Hnf4a induces transcription of A6HR04 [ExTRI; PMID 21539828]
Transcription factors without a cited paper, each regulates transcription of A6HR04: A0A8I5ZMQ8, Egr1, Esr1, Ets1, Fos, Foxa1, Gata2, Tfap2c, Zfp263 [PAZAR, DoRothEA confidence D]; A6IYS9 [HOCOMOCO, ReMap, DoRothEA confidence C]